A KEGG organism pathway
Organism: Ailuropoda melanoleuca (giant panda) (Eukaryotes > Animals > Mammals > Carnivora)
The steps and any description are KEGG's general ones. This genome's genes are matched to them by orthology.

Reactions:
* Phosphatidylcholine => Linoleate. Phosphatidylcholine + H2O <=> 1-Acyl-sn-glycero-3-phosphocholine + Linoleate (R07064, EC 3.1.1.4). Catalysed by secretory phospholipase A2: PLA2G5 (100484745), PLA2G2E (100478212), 100463545, PLA2G2F (100463798), PLA2G2C (100464051), PLA2G10 (100471349), PLA2G3 (100479059), PLA2G12A (100475358), PLA2G12B (100480927), PLA2G1B (100473488); cytosolic phospholipase A2: PLA2G4E (100470490), PLA2G4A (100482619), PLA2G4F (100469987), PLA2G4D (100470240); calcium-independent phospholipase A2: PLA2G6 (100472577); HRAS-like suppressor 3: PLAAT3 (100476627).
* Linoleate => (9Z,11E)-(13S)-13-Hydroperoxyoctadeca-9,11-dienoic acid. Linoleate + Oxygen <=> (9Z,11E)-(13S)-13-Hydroperoxyoctadeca-9,11-dienoic acid (R03626, EC 1.13.11.33). Catalysed by arachidonate 15-lipoxygenase: ALOX15 (100479002).
* Linoleate => 9(10)-EpOME. Linoleate + Oxygen + NADPH + H+ <=> 9(10)-EpOME + NADP+ + H2O (R07055, EC 1.14.14.1, 1.14.14.-). Catalysed by cytochrome P450 family 1 subfamily A2: 100472774; cytochrome P450 family 2 subfamily C: 100471407, 100468534; cytochrome P450 family 2 subfamily E1: CYP2E1 (100472056); cytochrome P450 family 2 subfamily J: CYP2J2 (100482335); cytochrome P450 family 3 subfamily A: 100472647.
* Linoleate => 12(13)-EpOME. Linoleate + Oxygen + NADPH + H+ <=> 12(13)-EpOME + NADP+ + H2O (R07056, EC 1.14.14.1, 1.14.14.-). Catalysed by cytochrome P450 family 1 subfamily A2: 100472774; cytochrome P450 family 2 subfamily C: 100471407, 100468534; cytochrome P450 family 2 subfamily E1: CYP2E1; cytochrome P450 family 2 subfamily J: CYP2J2; cytochrome P450 family 3 subfamily A: 100472647.

The pathway described above: Linoleic acid metabolism - Ailuropoda melanoleuca (giant panda)
KEGG pathway aml00591
Class: Metabolism > Lipid metabolism
